# Protein export - Pigmentiphaga aceris
KEGG pathway pacr03060
Organism: Pigmentiphaga aceris (Prokaryotes > Bacteria > Betaproteobacteria > Pigmentiphaga)
Projected from a reference pathway through KEGG orthologs, so not all of it need apply to this organism.
Class: Genetic Information Processing > Folding, sorting and degradation

The protein export is the active transport of proteins from the cytoplasm to the exterior of the cell, or to the periplasmic compartment in Gram-negative bacteria. The sec dependent pathway is the general protein export system that transports newly synthesized proteins into or across the cell membrane. The translocation channel is formed from a conserved trimeric membrane protein complex, called the Sec61/SecY complex. The twin-arginine translocation (Tat) pathway is another protein transport system that transports folded proteins in bacteria, archaea, and chloroplasts. Many Tat systems comprise three functionally different membrane proteins, TatA, TatB, and TatC, but TatA and TatE seem to have overlapping functions, with TatA having by far the more important role.

## Genes
- secY (FXN63_25125): preprotein translocase subunit SecY [K03076]
- secE (FXN63_25280): preprotein translocase subunit SecE [K03073]
- secG (FXN63_07485): preprotein translocase subunit SecG [K03075]
- secD (FXN63_20130): protein translocase subunit SecD [K03072]
- secF (FXN63_20135): protein translocase subunit SecF [K03074]
- yajC (FXN63_20125): preprotein translocase subunit YajC [K03210]
- yidC (FXN63_26640): membrane protein insertase YidC [K03217]
- secA (FXN63_03715): preprotein translocase subunit SecA [K03070; EC 7.4.2.8]
- secB (FXN63_02675): protein-export chaperone SecB [K03071]
- FXN63_03900: signal recognition particle protein [K03106; EC 3.6.5.4]
- ffs (FXN63_06360): signal recognition particle sRNA small type [K01983]
- ftsY (FXN63_25440): signal recognition particle-docking protein FtsY [K03110]
- tatA (FXN63_02865): Sec-independent protein translocase subunit TatA [K03116]
- tatB (FXN63_02870): Sec-independent protein translocase subunit TatB [K03117]
- tatC (FXN63_02875): twin-arginine translocase subunit TatC [K03118]
- lepB (FXN63_14680): signal peptidase I [K03100; EC 3.4.21.89]
- FXN63_16655: lipoprotein signal peptidase [K03101; EC 3.4.23.36]
